# Ascorbate and aldarate metabolism - Peromyscus maniculatus bairdii (prairie deer mouse)
KEGG pathway pmav00053
Organism: Peromyscus maniculatus bairdii (prairie deer mouse) (Eukaryotes > Animals > Mammals > Rodents)
The steps and any description are KEGG's general ones. This genome's genes are matched to them by orthology.
Only part of this genome's gene assignments is listed here.
Class: Metabolism > Carbohydrate metabolism

[Ascorbate biosynthesis, animals, glucose-1P => ascorbate (module M00129, complete in this genome)]
1. D-Glucose 1-phosphate => UDP-glucose. UTP + D-Glucose 1-phosphate <=> Diphosphate + UDP-glucose (R00289, EC 2.7.7.9). Catalysed by UTP--glucose-1-phosphate uridylyltransferase: Ugp2 (102921602).
2. UDP-glucose => UDP-glucuronate. UDP-glucose + H2O + 2 NAD+ <=> UDP-glucuronate + 2 NADH + 2 H+ (R00286, EC 1.1.1.22). Catalysed by UDPglucose 6-dehydrogenase: Ugdh (102908102).
3. UDP-glucuronate <=> beta-D-Glucuronoside. Reaction R01383.
4. beta-D-Glucuronoside => D-Glucuronate. H2O + beta-D-Glucuronoside <=> D-Glucuronate + Alcohol (R01478, EC 3.2.1.31). Catalysed by beta-glucuronidase: Gusb (102910716); klotho: Kl (102903738).
5. D-Glucuronate <=> L-Gulonate. L-Gulonate + NADP+ <=> D-Glucuronate + NADPH + H+ (R01481, EC 1.1.1.2). Catalysed by alcohol dehydrogenase (NADP+): Akr1a1 (102921661).
6. L-Gulonate <=> L-Gulono-1,4-lactone. L-Gulono-1,4-lactone + H2O <=> L-Gulonate (R02933, EC 3.1.1.17). Catalysed by gluconolactonase: Rgn (102903353).
7. L-Gulono-1,4-lactone => Ascorbate. L-Gulono-1,4-lactone + Oxygen <=> L-xylo-Hexulonolactone + Hydrogen peroxide (R03184, EC 1.1.3.8). Catalysed by L-gulonolactone oxidase: 102903841. Then: Ascorbate <=> L-xylo-Hexulonolactone (R00647). Non-enzymatic. Alternatively: L-Gulono-1,4-lactone + Oxygen <=> Ascorbate + Hydrogen peroxide (R10053, EC 1.1.3.8). Catalysed by L-gulonolactone oxidase: 102903841.

[Further reactions]
myo-Inositol => D-Glucuronate. myo-Inositol + Oxygen <=> D-Glucuronate + H2O (R01184, EC 1.13.99.1). Catalysed by inositol oxygenase: Miox (102919566).
D-Glucuronolactone <=> D-Glucarate. D-Glucuronolactone + NAD+ + 2 H2O <=> D-Glucarate + NADH + H+ (R02957, EC 1.2.1.3). Catalysed by aldehyde dehydrogenase (NAD+): Aldh3a2 (102908721), Aldh2 (102922105), Aldh1b1 (102924712); aldehyde dehydrogenase family 9 member A1: Aldh9a1 (102913414); aldehyde dehydrogenase family 7 member A1: Aldh7a1 (102923309).
2,5-Dioxopentanoate <=> 2-Oxoglutarate. 2,5-Dioxopentanoate + NADP+ + H2O <=> 2-Oxoglutarate + NADPH + H+ (R00264, EC 1.2.1.3). Catalysed by aldehyde dehydrogenase (NAD+): Aldh3a2, Aldh2, Aldh1b1.

[Modules complete in this genome]
Ascorbate biosynthesis, animals, glucose-1P => ascorbate (M00129)
